Pathway: Glycosaminoglycan biosynthesis - heparan sulfate / heparin - Nematostella vectensis (starlet sea anemone)
KEGG pathway nve00534
Organism: Nematostella vectensis (starlet sea anemone) (Eukaryotes > Animals > other Eumetazoa > Cnidarians)
Derived from the reference map by orthology, which does not show that the pathway is active here.
Class: Metabolism > Glycan biosynthesis and metabolism

Heparan sulfate (HS) and heparin (Hep) are glycosaminoglycans with repeating disaccharide units that consist of alternating residues of alpha-D-glucosamine (GlcN) and uronic acid, the latter being either beta-D-glucuronic acid (GlcA) or alpha-L-iduronic acid (IdoA). In these sugar residues, sulfation modification may be performed at various positions. Structural studies show that Hep possesses a higher degree of sulfation than HS. The biosynthesis of HS/Hep occurs with the addition of the first GlcNAc residue by EXTL3 glycosyltransferase after completion of tetrasaccharide linkage region attached to serine residue of a core protein. The chain polymeraization is then catalyzed by EXT1 and EXT2 transferases. As the chain polymerizes, HS/Hep undergoes a series of modification reactions including N-deacetylation, N-sulfation, epimerization, and subsequently O-sulfation. As final products of biosynthesis, HS is present in the form of hepran sulfate proteoglycan (HSPG) whereas Hep exists as a sugar chain without a core protein. The proteoglycan families with HS, as well as CS (chondroitin sulfate), DS (dermatan sulfate), and KS (keratan sulfate), are composed of two main types depending on the subcellular locations: cell membrane and extracellular matrix. HS/Hep has been shown to bind to a variety of molecules, such as growth factors, chemokines, morphogens, and extracellular matrix components.

## Glycosaminoglycan biosynthesis, linkage tetrasaccharide (module M00057, complete in this genome)
(1) [Protein]-L-serine => (Xyl)1 (Ser)1. UDP-D-xylose + [Protein]-L-serine <=> UDP + G00154 (R05925, EC 2.4.2.26). Catalysed by protein xylosyltransferase: 5508293.
(2) (Xyl)1 (Ser)1 => (Gal)1 (Xyl)1 (Ser)1. UDP-D-galactose + G00154 <=> UDP + G00155 (R05926, EC 2.4.1.133). Catalysed by xylosylprotein 4-beta-galactosyltransferase: 5521053.
(3) (Gal)1 (Xyl)1 (Ser)1 => (Gal)2 (Xyl)1 (Ser)1. UDP-D-galactose + G00155 <=> UDP + G00156 (R05927, EC 2.4.1.134). Catalysed by galactosylxylosylprotein 3-beta-galactosyltransferase: 5501668.
(4) (Gal)2 (Xyl)1 (Ser)1 => (Gal)2 (GlcA)1 (Xyl)1 (Ser)1. UDP-D-glucuronate + G00156 <=> UDP + G00157 (R05928, EC 2.4.1.135). Catalysed by galactosylgalactosylxylosylprotein 3-beta-glucuronosyltransferase 3: 5501376, 5515084.

## Glycosaminoglycan biosynthesis, heparan sulfate backbone (module M00059, complete in this genome)
(1) (Gal)2 (GlcA)1 (Xyl)1 (Ser)1 => (Gal)2 (GlcA)1 (GlcNAc)1 (Xyl)1 (Ser)1. UDP-N-acetyl-D-glucosamine + G00157 <=> UDP + G00162 (R05930, EC 2.4.1.223). Catalysed by alpha-1,4-N-acetylglucosaminyltransferase EXTL3: 5504655.
(2) (Gal)2 (GlcA)1 (GlcNAc)1 (Xyl)1 (Ser)1 => (Gal)2 (GlcA)2 (GlcNAc)1 (Xyl)1 (Ser)1. UDP-D-glucuronate + G00162 <=> UDP + G00163 (R05935, EC 2.4.1.225). Catalysed by glucuronyl/N-acetylglucosaminyl transferase EXT1: 5505005; glucuronyl/N-acetylglucosaminyl transferase EXT2: 5510789.
(3) (Gal)2 (GlcA)2 (GlcNAc)1 (Xyl)1 (Ser)1 => (Gal)2 (GlcA)2 (GlcNAc)2 (Xyl)1 (Ser)1. UDP-N-acetyl-D-glucosamine + G00163 <=> UDP + G00164 (R05936, EC 2.4.1.224). Catalysed by alpha-1,4-N-acetylglucosaminyltransferase EXTL3: 5504655.

## Further reactions
- G00164 + UDP-D-glucuronate <=> G00165 + UDP (R10138, EC 2.4.1.225). Catalysed by glucuronyl/N-acetylglucosaminyl transferase EXT1: 5505005; glucuronyl/N-acetylglucosaminyl transferase EXT2: 5510789.
- G00165 + UDP-N-acetyl-D-glucosamine <=> G13062 + UDP (R10139, EC 2.4.1.224). Catalysed by glucuronyl/N-acetylglucosaminyl transferase EXT1: 5505005; glucuronyl/N-acetylglucosaminyl transferase EXT2: 5510789.

## Other genes on the map
- 5501366: bifunctional heparan sulfate N-deacetylase/N-sulfotransferase 3 [K02578; EC 3.5.1.-, 2.8.2.8]
- 5504056: bifunctional heparan sulfate N-deacetylase/N-sulfotransferase 4 [K02579; EC 3.5.1.-, 2.8.2.8]
- 5520075: D-glucuronyl C5-epimerase [K01793; EC 5.1.3.17]
- 5515321: heparan sulfate 2-O-sulfotransferase 1 [K02513; EC 2.8.2.-]
- 5507861: heparan-sulfate 6-O-sulfotransferase 1-B [K02514; EC 2.8.2.-]

## Modules complete in this genome
- Glycosaminoglycan biosynthesis, linkage tetrasaccharide (M00057)
- Glycosaminoglycan biosynthesis, heparan sulfate backbone (M00059)
